Pathway: Malaria - Trachypithecus francoisi (Francois's langur)
KEGG pathway tfn05144
Organism: Trachypithecus francoisi (Francois's langur) (Eukaryotes > Animals > Mammals > Primates)
Genes are placed on KEGG's reference pathway by orthology. The organism may not use every step.
Class: Human Diseases > Infectious disease: parasitic

Plasmodium protozoa are parasites that account for malaria infection. Sporozoite forms of the parasite are injected by mosquito bites under the skin and are carried to the liver where they develop into the merozoite form. Sporozoite invasion of hepatocytes is mediated by parasite surface protein like CSP. Subsequent infection into red blood cells (RBCs) by merozoites causes malaria disease via aberrant cytokine production and sequestration of parasite-infected red blood cells (pRBCs) to host endothelium. Microvasculature sequestration in the brain brings about cerebral malaria that can results in death or persisting neurological impairment. PfEMP1 has been suggested as the key adhesive molecule of pRBCs.

## Interactions and regulation (reference wiring, genes placed by orthology)
Key: -> activation, -| inhibition, => induced expression, =| repressed expression, --- binding, -+- dissociation, ..> indirect effect, -/- lost interaction, ... state change.
117082675 [TLR9] -> MYD88
TLR4/117086043 [TLR2] -> MYD88
HGF -> MET
ITGAL/ITGB2/117090698 [ITGB2] --- ICAM1
CD40LG --- CD40

## Genes
TNF (117086926): tumor necrosis factor isoform X1 [K03156]
CD40 (117068863): tumor necrosis factor receptor superfamily member 5 isoform X1 [K03160]
CD40LG (117078169): CD40 ligand [K03161]
117075393: complement receptor type 1 isoform X1 [K04011]
117075394: complement receptor type 1-like [K04011]
IL1B (117062188): interleukin-1 beta [K04519]
LRP1 (117089900): prolow-density lipoprotein receptor-related protein 1 [K04550]
THBS4 (117065386): thrombospondin-4 [K04659]
THBS3 (117074614): thrombospondin-3 isoform X1 [K04659]
COMP (117074900): cartilage oligomeric matrix protein [K04659]
THBS2 (117096863): thrombospondin-2 [K04659]
IFNG (117089783): interferon gamma [K04687]
MYD88 (117083885): myeloid differentiation primary response protein MyD88 isoform X1 [K04729]
MET (117073436): hepatocyte growth factor receptor [K05099; EC 2.7.10.1]
IL6 (117072793): interleukin-6 isoform X1 [K05405]
IL12A (117079203): interleukin-12 subunit alpha [K05406]
CSF3 (117067077): granulocyte colony-stimulating factor [K05423]
IL10 (117076749): interleukin-10 [K05443]
HGF (117072632): hepatocyte growth factor isoform X1 [K05460]
ITGAL (117087649): integrin alpha-L isoform X1 [K05718]
SDC1 (117062680): syndecan-1 [K06257]
CD36 (117072041): platelet glycoprotein 4 isoform X1 [K06259]
117090698: LOW QUALITY PROTEIN: integrin beta-2-like [K06464]
ITGB2 (117096348): LOW QUALITY PROTEIN: integrin beta-2 [K06464]
PECAM1 (117067419): platelet endothelial cell adhesion molecule isoform X1 [K06471]
ICAM1 (117076602): intercellular adhesion molecule 1 [K06490]
SELE (117075872): E-selectin [K06494]
SELP (117074512): P-selectin isoform X1 [K06496]
CD81 (117081072): CD81 antigen isoform X1 [K06508]
VCAM1 (117074975): vascular cell adhesion protein 1 [K06527]
KLRB1 (117090806): killer cell lectin-like receptor subfamily B member 1 isoform X1 [K06543]
ACKR1 (117076020): atypical chemokine receptor 1 [K06574]
GYPA (117085971): glycophorin-A isoform X1 [K06575]
GYPC (117095151): glycophorin-C isoform X1 [K06576]
117090555: NKG2-D type II integral membrane protein [K06728]
CXCL8 (117085498): interleukin-8 [K10030]
117086043: toll-like receptor 2 [K10159]
TLR4 (117098762): toll-like receptor 4 isoform X1 [K10160]
117082675: toll-like receptor 9 isoform X1 [K10161]
117072419: T-cell receptor beta chain V region [K10785]
117072420: T-cell receptor beta chain V region [K10785]
TGFB1 (117075968): transforming growth factor beta-1 proprotein isoform X1 [K13375]
TGFB2 (117074794): transforming growth factor beta-2 proprotein isoform X1 [K13376]
TGFB3 (117069299): transforming growth factor beta-3 proprotein [K13377]
117097922: translation initiation factor IF-2-like [K13822]
117097923: hemoglobin subunit alpha [K13822]
117081249: hemoglobin subunit beta [K13823]
CCL2 (117067528): C-C motif chemokine 2 [K14624]
SDC2 (117078849): syndecan-2 [K16336]
THBS1 (117070884): thrombospondin-1 [K16857]
117090554: killer cell lectin-like receptor subfamily A [K23459]
